sucrose degradation II (sucrose synthase)

Organism: Malus domestica
Source: MdomesticaCyc enzyme list, placed on PMN pathways by enzyme name (computationally predicted pathway/genome database)

Reaction steps:
1. sucrose + UDP + H+ => UDP-α-D-glucose + β-D-fructofuranose (EC 2.4.1.13; SUCROSE-SYNTHASE-RXN)
   enzyme: sucrose synthase, encoded by MD02G1100500, MD02G1100600, MD03G1291300, MD06G1237200, MD09G1280200, MD11G1307000, MD13G1163900, MD13G1164000, MD13G1164100, MD13G1164200, MD14G1244000, MD15G1223500, MD15G1252500, MD16G1164000, MD17G1286900, MD17G1287000
2. UDP-α-D-glucose + diphosphate <=> α-D-glucopyranose 1-phosphate + UTP + H+ (EC 2.7.7.64, 2.7.7.9; GLUC1PURIDYLTRANS-RXN)
   no enzyme is linked to this step in the database
3. α-D-glucopyranose 1-phosphate <=> D-glucopyranose 6-phosphate (EC 5.4.2.2; PHOSPHOGLUCMUT-RXN)
   enzyme: phosphoglucomutase, encoded by MD01G1108200, MD01G1192300, MD07G1174200, MD09G1257200, MD12G1100300, MD13G1021000, MD16G1022300, MD16G1023700, MD00G1003800
4. α-D-glucose 6-phosphate <=> β-D-fructofuranose 6-phosphate (EC 5.3.1.9; PGLUCISOM-RXN)
   enzyme: glucose-6-phosphate isomerase, encoded by MD08G1034600, MD08G1194100, MD15G1031400, MD15G1382200
5. β-D-fructofuranose + ATP => H+ + β-D-fructofuranose 6-phosphate + ADP (EC 2.7.1.4; FRUCTOKINASE-RXN)
   enzyme: fructokinase, encoded by MD01G1193000, MD02G1194700, MD02G1197500, MD03G1170700, MD04G1042400, MD04G1144300, MD04G1144400, MD05G1203500, MD07G1123500, MD09G1262800, MD10G1190800, MD11G1188100, MD12G1158400, MD13G1060100, MD15G1305100, MD15G1307900, MD17G1257700, MD17G1267100, MD00G1004100
   follows step 1

Genes (48): MD02G1100500, MD02G1100600, MD03G1291300, MD06G1237200, MD09G1280200, MD11G1307000, MD13G1163900, MD13G1164000, MD13G1164100, MD13G1164200, MD14G1244000, MD15G1223500, MD15G1252500, MD16G1164000, MD17G1286900, MD17G1287000, MD01G1108200, MD01G1192300, MD07G1174200, MD09G1257200, MD12G1100300, MD13G1021000, MD16G1022300, MD16G1023700, MD00G1003800, MD08G1034600, MD08G1194100, MD15G1031400, MD15G1382200, MD01G1193000, MD02G1194700, MD02G1197500, MD03G1170700, MD04G1042400, MD04G1144300, MD04G1144400, MD05G1203500, MD07G1123500, MD09G1262800, MD10G1190800, MD11G1188100, MD12G1158400, MD13G1060100, MD15G1305100, MD15G1307900, MD17G1257700, MD17G1267100, MD00G1004100

Identifier: PWY-3801
Pathway class: Sucrose Degradation
Linked pathways: β-D-fructofuranose 6-phosphate -> glycolysis II (from fructose 6-phosphate)
Expected taxonomic range: Cyanobacteriota; Viridiplantae
Evidence in the reference record: experimental

Summary (from the reference record of this pathway):
Oxygen deprivation is a primary stress in plants subjected to flooding. Under low oxygen tensions, plants modify several aspects of their metabolism, in particular by shifting from respiratory to fermentative energy production. Increased activity of the ethanol fermentation pathway from pyruvate allows reoxidation of NADH produced in glycolysis, thus enabling the plant to generate ATP independent of oxidative phosphorylation [PMID 11787018]. Anaerobic treatment of maize seedling was shown to drastically alter the profile of total protein synthesis. In an anaerobic environment 20 proteins, which account for more than 70% of the total translation, are selectively synthesized [PMID 7418006]. Most of the anaerobic proteins identified were found to be enzymes of glycolysis or sugar-phosphate metabolism: sucrose synthase, aldolase, pyruvate decarboxylase, enolase, glucose-6-phosphate isomerase, glyceraldehyde-3-phosphate dehydrogenase, alcohol dehydrogenase [PMID 12509333]. Under anaerobic conditions, sucrose is mobilized from several other pathways to enter glycolysis via its conversion to glucose and fructose. Whereas in an aerobic environment the end-product of glycolysis: pyruvate, is metabolized into acetyl-CoA and carbon dioxide, under anaerobic conditions, pyruvate is metabolized to form either lactate or ethanol. Evidence suggests that the reduction of pyruvate to lactate by lactate dehydrogenase is a minor pathway. Indeed, the lowering of pH concomitant to lactate accumulation is likely to switch off lactate production whilst activating pyruvate decarboxylase involved in the conversion of pyruvate to acetaldehyde, in turn metabolized to ethanol by alcohol dehydrogenase.
